A KEGG organism pathway
Organism: Cotesia glomerata (Eukaryotes > Animals > Insects > Hymenoptera)
Derived from the reference map by orthology, which does not show that the pathway is active here.
Only part of this genome's gene assignments is listed here.

[Reactions]
* (GalNAc)1 (GlcNAc)1 (Man)1 (Rib-ol)1 (P)2 (Ser/Thr)1 => (GalNAc)1 (GlcNAc)1 (Man)1 (Rib-ol)2 (P)3 (Ser/Thr)1. G13093 + CDP-ribitol <=> G13094 + CMP (R12295, EC 2.7.8.-). Catalysed by fukutin-related protein: 123262735.
* (GalNAc)1 (GlcNAc)1 (Man)1 (Rib-ol)2 (Xyl)1 (P)3 (Ser/Thr)1 => (GalNAc)1 (GlcA)1 (GlcNAc)1 (Man)1 (Rib-ol)2 (Xyl)1 (P)3 (Ser/Thr)1. G13095 + UDP-D-glucuronate <=> G13096 + UDP (R12296, EC 2.4.1.-). Catalysed by beta-1,4-glucuronyltransferase 1: 123262265.
* (GalNAc)1 (GlcA)1 (GlcNAc)1 (Man)1 (Rib-ol)2 (Xyl)1 (P)3 (Ser/Thr)1 => (GalNAc)1 (GlcA)1 (GlcNAc)1 (Man)1 (Rib-ol)2 (Xyl)2 (P)3 (Ser/Thr)1. G13096 + UDP-D-xylose <=> G13097 + UDP (R12297, EC 2.4.2.-). Catalysed by glycosyltransferase-like protein LARGE: 123271217.
* (GalNAc)1 (GlcA)1 (GlcNAc)1 (Man)1 (Rib-ol)2 (Xyl)2 (P)3 (Ser/Thr)1 => (GalNAc)1 (GlcA)2 (GlcNAc)1 (Man)1 (Rib-ol)2 (Xyl)2 (P)3 (Ser/Thr)1. G13097 + UDP-D-glucuronate <=> G13098 + UDP (R12298, EC 2.4.1.-). Catalysed by glycosyltransferase-like protein LARGE: 123271217.

This pathway is Mannose type O-glycan biosynthesis - Cotesia glomerata.
KEGG pathway cglo00515
Class: Metabolism > Glycan biosynthesis and metabolism
